# Acute myeloid leukemia - Muntiacus reevesi (Reeves' muntjac)
KEGG pathway mree05221
Organism: Muntiacus reevesi (Reeves' muntjac) (Eukaryotes > Animals > Mammals > Artiodactyla)
The steps and any description are KEGG's general ones. This genome's genes are matched to them by orthology.
Class: Human Diseases > Cancer: specific types

Interactions and regulation (reference wiring, genes placed by orthology):
KIT activates PIK3CD group (PIK3CD, PIK3CB, PIK3CA, PIK3R1, PIK3R3, PIK3R2), GRB2 and STAT3/136150041 [STAT5A]/136150042 [STAT5B].
GRB2 activates SOS1/SOS2.
SOS1/SOS2 activates HRAS/KRAS/NRAS.
HRAS/KRAS/NRAS activates PIK3CD group and BRAF/RAF1/ARAF.
PIK3CD group is linked to AKT1/AKT2/AKT3 via Phosphatidylinositol-3,4,5-trisphosphate.
AKT1/AKT2/AKT3 activates CHUK/IKBKB/IKBKG and MTOR by phosphorylation.
AKT1/AKT2/AKT3 inhibits BAD by phosphorylation.
CHUK/IKBKB/IKBKG acts indirectly on NFKB1/RELA.
MTOR activates RPS6KB1/RPS6KB2.
MTOR inhibits EIF4EBP1.
BRAF/RAF1/ARAF activates MAP2K1/MAP2K2 by phosphorylation.
MAP2K1/MAP2K2 activates MAPK1/MAPK3 by phosphorylation.
STAT3/136150041 [STAT5A]/136150042 [STAT5B] induces expression of PIM1 and PIM2.
FLT3 activates PIK3CD group, GRB2 and STAT3/136150041 [STAT5A]/136150042 [STAT5B].
FLT3 inhibits CEBPA and SPI1.
SPI1 has lost its interaction with CD14, ITGAM and FCGR1A.
CEBPA has lost its interaction with PER2.
NRAS activates PIK3CD group and BRAF/RAF1/ARAF.
KRAS activates PIK3CD group and BRAF/RAF1/ARAF.
RUNX1 has lost its interaction with CSF1R, MPO/136149423 [MPO], CSF2 and 136157080 [IL3].
RUNX1/RUNX1T1 inhibits CEBPA and SPI1.
RUNX1/RUNX1T1 induces expression of JUP.
JUP induces expression of CCND1, MYC and PPARD.
JUP binds TCF7 group (TCF7, TCF7L1, TCF7L2, LEF1).
SPI1 has lost its interaction with CSF1R.
RARA/PML induces expression of CCNA1/CCNA2, JUP, RARA/ZBTB16 and MYC.
RARA/PML inhibits SPI1.
RARA/PML represses expression of CEBPE and BCL2A1.
RARA/ZBTB16 induces expression of CCNA1/CCNA2 and JUP.
RARA/ZBTB16 represses expression of DUSP6.

Genes:
PIK3CD (136168397): phosphatidylinositol-4,5-bisphosphate 3-kinase catalytic subunit alpha/beta/delta [K00922; EC 2.7.1.153]
PIK3CB (136173277): phosphatidylinositol-4,5-bisphosphate 3-kinase catalytic subunit alpha/beta/delta [K00922; EC 2.7.1.153]
PIK3CA (136173768): phosphatidylinositol-4,5-bisphosphate 3-kinase catalytic subunit alpha/beta/delta [K00922; EC 2.7.1.153]
BAD (136169687): Bcl-2-antagonist of cell death [K02158]
BCL2A1 (136147191): hematopoietic Bcl-2-related protein A1 [K02162]
NFKB1 (136148014): nuclear factor NF-kappa-B p105 subunit [K02580]
TCF7 (136167824): transcription factor 7 [K02620]
PER2 (136155442): period circadian protein 2 [K02633]
PIK3R1 (136146704): phosphoinositide-3-kinase regulatory subunit alpha/beta/delta [K02649]
PIK3R3 (136152603): phosphoinositide-3-kinase regulatory subunit alpha/beta/delta [K02649]
PIK3R2 (136155561): phosphoinositide-3-kinase regulatory subunit alpha/beta/delta [K02649]
HRAS (136168910): (RefSeq) GTPase HRas isoform X1 [K02833]
SOS1 (136164449): son of sevenless [K03099]
SOS2 (136171844): son of sevenless [K03099]
GRB2 (136149081): growth factor receptor-bound protein 2 [K04364]
BRAF (136170752): B-Raf proto-oncogene serine/threonine-protein kinase [K04365; EC 2.7.11.1]
RAF1 (136166927): RAF proto-oncogene serine/threonine-protein kinase [K04366; EC 2.7.11.1]
MAP2K1 (136172493): mitogen-activated protein kinase kinase 1 [K04368; EC 2.7.12.2]
MAP2K2 (136155856): mitogen-activated protein kinase kinase 2 [K04369; EC 2.7.12.2]
MAPK1 (136145840): (RefSeq) mitogen-activated protein kinase 1 isoform X1 [K04371; EC 2.7.11.24]
MAPK3 (136160648): (RefSeq) mitogen-activated protein kinase 3 [K04371; EC 2.7.11.24]
MYC (136145030): Myc proto-oncogene protein [K04377]
CD14 (136156191): (RefSeq) monocyte differentiation antigen CD14 [K04391]
AKT1 (136147120): RAC serine/threonine-protein kinase [K04456; EC 2.7.11.1]
AKT2 (136161334): RAC serine/threonine-protein kinase [K04456; EC 2.7.11.1]
AKT3 (136168320): RAC serine/threonine-protein kinase [K04456; EC 2.7.11.1]
CHUK (136160045): inhibitor of nuclear factor kappa-B kinase subunit alpha [K04467; EC 2.7.11.10]
TCF7L1 (136162844): transcription factor 7-like 1 [K04490]
TCF7L2 (136160134): transcription factor 7-like 2 [K04491]
LEF1 (136147821): lymphoid enhancer-binding factor 1 [K04492]
CCND1 (136169829): G1/S-specific cyclin-D1 [K04503]
PPARD (136151322): peroxisome proliferator-activated receptor delta [K04504]
RPS6KB1 (136149127): ribosomal protein S6 kinase beta [K04688; EC 2.7.11.1]
RPS6KB2 (136169799): ribosomal protein S6 kinase beta [K04688; EC 2.7.11.1]
STAT3 (136150036): signal transducer and activator of transcription 3 [K04692]
PIM1 (136151376): proto-oncogene serine/threonine-protein kinase Pim-1 [K04702; EC 2.7.11.1]
RELA (136169741): transcription factor p65 [K04735]
136157080: interleukin 3 [K04736]
CSF1R (136156270): macrophage colony-stimulating factor 1 receptor [K05090; EC 2.7.10.1]
KIT (136152904): proto-oncogene tyrosine-protein kinase Kit [K05091; EC 2.7.10.1]
FLT3 (136144289): fms-related tyrosine kinase 3 [K05092; EC 2.7.10.1]
CSF2 (136167061): granulocyte-macrophage colony-stimulating factor [K05427]
ITGAM (136160705): (RefSeq) integrin alpha-M [K06461]
FCGR1A (136162431): high affinity immunoglobulin gamma Fc receptor I [K06498]
CCNA1 (136144472): cyclin-A [K06627]
CCNA2 (136147819): cyclin-A [K06627]
MTOR (136168380): serine/threonine-protein kinase mTOR [K07203; EC 2.7.11.1]
EIF4EBP1 (136176732): eukaryotic translation initiation factor 4E binding protein 1 [K07205]
IKBKB (136176458): inhibitor of nuclear factor kappa-B kinase subunit beta [K07209; EC 2.7.11.10]
IKBKG (136154009): inhibitor of nuclear factor kappa-B kinase subunit gamma [K07210]
KRAS (136171512): GTPase KRas [K07827]
NRAS (136147215): (RefSeq) GTPase NRas [K07828]
RUNX1 (136173059): runt-related transcription factor 1 [K08367]
RARA (136149425): retinoic acid receptor alpha [K08527]
PIM2 (136153190): proto-oncogene serine/threonine-protein kinase Pim-2 [K08806; EC 2.7.11.1]
ARAF (136153244): A-Raf proto-oncogene serine/threonine-protein kinase [K08845; EC 2.7.11.1]
CEBPA (136158747): CCAAT/enhancer binding protein (C/EBP), alpha [K09055]
SPI1 (136174301): transcription factor PU.1 [K09438]
CEBPE (136172255): CCAAT/enhancer binding protein (C/EBP), epsilon [K10051]
RUNX1T1 (136144694): CBFA2/RNUX1 translocation partner 1 [K10053]
PML (136146919): E3 SUMO-protein ligase PML [K10054; EC 2.3.2.-]
ZBTB16 (136173989): zinc finger and BTB domain-containing protein 16 [K10055]
JUP (136149341): (RefSeq) junction plakoglobin [K10056]
MPO (136149419): (RefSeq) myeloperoxidase [K10789; EC 1.11.2.2]
136149423: myeloperoxidase-like [K10789; EC 1.11.2.2]
136150041: signal transducer and activator of transcription 5A [K11223]
136150042: signal transducer and activator of transcription 5B [K11224]
DUSP6 (136167036): dual specificity protein phosphatase 6 [K21946; EC 3.1.3.16, 3.1.3.48]
